L-methionine biosynthesis via de novo pathway in Saccharomonospora amisosensis

Class: Amino-acid biosynthesis. Proteins placed by automatic annotation (unreviewed entries).

Sub-pathway: L-homoserine from L-aspartate
Step 1 of 3: aspartate kinase (EC 2.7.2.4). Genes: FHU38_000350 (A0A7X5UL45)
  L-aspartate + ATP = 4-phospho-L-aspartate + ADP [RHEA:23776]
Step 3 of 3: homoserine dehydrogenase (EC 1.1.1.3). Genes: FHU38_001212 (A0A7X5ZPJ8)
  L-homoserine + NAD(+) = L-aspartate 4-semialdehyde + NADH + H(+) [RHEA:15757]
  L-homoserine + NADP(+) = L-aspartate 4-semialdehyde + NADPH + H(+) [RHEA:15761]

Sub-pathway: L-methionine from L-homocysteine (MetH route)
Step 1 of 1: methionine synthase (EC 2.1.1.13). Genes: FHU38_001695 (A0A7X5ZQC3)
  (6S)-5-methyl-5,6,7,8-tetrahydrofolate + L-homocysteine = (6S)-5,6,7,8-tetrahydrofolate + L-methionine [RHEA:11172]

Sub-pathway: O-acetyl-L-homoserine from L-homoserine
Step 1 of 1: homoserine O-acetyltransferase (EC 2.3.1.31). Genes: metXA (FHU38_003441, A0A7X5URY5)
  L-homoserine + acetyl-CoA = O-acetyl-L-homoserine + CoA [RHEA:13701]
